# Ribosome biogenesis in eukaryotes - Nocardioides anomalus
KEGG pathway nano03008
Organism: Nocardioides anomalus (Prokaryotes > Bacteria > Actinomycetota > Nocardioides)
Derived from the reference map by orthology, which does not show that the pathway is active here.
Only part of this genome's gene assignments is listed here.
Class: Genetic Information Processing > Translation

Genes:
G5V58_05700: ribonuclease III [K03685; EC 3.1.26.3]
G5V58_05980: serine/threonine protein kinase [K07178; EC 2.7.11.1]
orn (G5V58_04190): oligoribonuclease [K13288; EC 3.1.-.-]
